Rhizobium leguminosarum Ta6

Carbohydrate-active enzymes of this genome, by CAZy family (locus or protein name [GenBank protein]).
Taxonomy ID: 384
Lineage: cellular organisms; Bacteria; Pseudomonadati; Pseudomonadota; Alphaproteobacteria; Hyphomicrobiales; Rhizobiaceae; Rhizobium/Agrobacterium group; Rhizobium
Glycoside Hydrolases (GH) in 62 proteins; GlycosylTransferases (GT) in 54 proteins; Polysaccharide Lyases (PL) in 1 proteins; Carbohydrate Esterases (CE) in 6 proteins; Carbohydrate-Binding Modules (CBM) in 8 proteins

GH2 (1): LZK77_23240 [UIJ86392.1]
GH3 (4): LZK77_32845 [UIJ89618.1]; LZK77_10580 (NagZ) [UIJ88251.1]; LZK77_34135 [UIJ90503.1]; LZK77_22665 [UIJ86295.1]
GH4 (3): LZK77_29985 [UIJ90024.1]; LZK77_35960 [UIJ90351.1]; LZK77_35935 [UIJ90347.1]
GH5 (2): LZK77_06820 [UIJ87635.1]; LZK77_01225 [UIJ86702.1]
GH13 (4): LZK77_11940 [UIJ88468.1]; LZK77_35220 (TreY) [UIJ90234.1]; LZK77_18020 [UIJ85562.1]; LZK77_28610 (TreS) [UIJ89830.1]
GH15 (2): LZK77_14605 [UIJ84989.1]; LZK77_31055 [UIJ89359.1]
GH16 (1): LZK77_19385 [UIJ85780.1]
GH19 (1): LZK77_07745 [UIJ87789.1]
GH20 (2): LZK77_34570 [UIJ90568.1]; LZK77_21150 [UIJ86053.1]
GH23 (3): LZK77_16775 [UIJ85353.1]; LZK77_16800 [UIJ85358.1]; LZK77_10400 [UIJ88224.1]
GH24 (1): LZK77_06665 [UIJ87610.1]
GH25 (3): LZK77_12710 [UIJ84685.1]; LZK77_08450 [UIJ87907.1]; LZK77_16820 [UIJ85361.1]
GH26 (1): LZK77_00405 [UIJ86571.1]
GH28 (1): LZK77_28520 [UIJ89816.1]
GH29 (2): LZK77_28470 [UIJ89806.1]; LZK77_26980 [UIJ88933.1]
GH32 (1): LZK77_26005 [UIJ89192.1]
GH38 (1): LZK77_30665 [UIJ89296.1]
GH39 (2): LZK77_22330 [UIJ86240.1]; LZK77_27020 [UIJ88935.1]
GH42 (1): LZK77_15430 [UIJ85132.1]
GH43+CBM91 (1): LZK77_13790 [UIJ84848.1]
GH63 (1): LZK77_30090 [UIJ90041.1]
GH88 (1): LZK77_28400 [UIJ89794.1]
GH94 (1): LZK77_34615 [UIJ90575.1]
GH102 (1): LZK77_00050 [UIJ86520.1]
GH103 (3): LZK77_23840 [UIJ86492.1]; LZK77_00675 [UIJ86610.1]; LZK77_20400 [UIJ85939.1]
GH105 (1): LZK77_28515 [UIJ89815.1]
GH106 (1): LZK77_32805 [UIJ89610.1]
GH127 (2): LZK77_26940 [UIJ88928.1]; LZK77_22110 [UIJ86201.1]
GH144 (2): LZK77_21455 [UIJ86101.1]; LZK77_23180 [UIJ86381.1]
GHnc (6): LZK77_15015 [UIJ85060.1]; LZK77_11935 [UIJ88467.1]; LZK77_03035 [UIJ87002.1]; LZK77_18590 [UIJ85653.1]; LZK77_03855 [UIJ88546.1]; LZK77_31150 [UIJ89378.1]
GHnc+GH13 (1): LZK77_28605 [UIJ89829.1]
GT1 (4): LZK77_18565 (fragment) [UIJ85649.1]; LZK77_35360 [UIJ90258.1]; LZK77_35350 [UIJ90256.1]; LZK77_18570 [UIJ85650.1]
GT2 (14): LZK77_00395 [UIJ86569.1]; LZK77_26235 [UIJ89217.1]; LZK77_18450 [UIJ85632.1]; LZK77_18555 [UIJ85647.1]; LZK77_06810 [UIJ87633.1]; LZK77_06785 [UIJ87628.1]; LZK77_08980 (BcsA) [UIJ87996.1]; LZK77_18430 [UIJ85629.1]; LZK77_08060 [UIJ87843.1]; LZK77_04210 [UIJ87194.1]; LZK77_25350 [UIJ89085.1]; LZK77_01415 [UIJ86737.1]; LZK77_18550 [UIJ85646.1]; LZK77_24580 (NodC) [UIJ88841.1]
GT2+CEnc (1): LZK77_18435 [UIJ85630.1]
GT2+GT2 (1): LZK77_04215 (fragment) [UIJ87195.1]
GT4 (14): LZK77_09075 [UIJ88006.1]; LZK77_23235 [UIJ86391.1]; LZK77_23225 [UIJ86389.1]; LZK77_04275 [UIJ88549.1]; LZK77_03490 [UIJ87073.1]; LZK77_35355 [UIJ90257.1]; LZK77_26225 [UIJ89215.1]; LZK77_19395 [UIJ85782.1]; LZK77_06790 [UIJ87629.1]; LZK77_19400 [UIJ85783.1]; LZK77_17420 [UIJ85463.1]; LZK77_18070 [UIJ85572.1]; LZK77_26230 [UIJ89216.1]; LZK77_35470 [UIJ90272.1]
GT5 (1): LZK77_20605 (GlgA) [UIJ85971.1]
GT8 (3): LZK77_17505 [UIJ85478.1]; LZK77_19850 [UIJ85848.1]; LZK77_19440 [UIJ85788.1]
GT25 (1): LZK77_06085 [UIJ87506.1]
GT26 (1): LZK77_26250 [UIJ89219.1]
GT28 (1): LZK77_16710 (MurG) [UIJ85344.1]
GT30 (1): LZK77_04835 (WaaA) [UIJ87299.1]
GT35 (1): LZK77_20590 [UIJ85968.1]
GT51 (5): LZK77_35225 (PbpC) [UIJ90235.1]; LZK77_07585 [UIJ87761.1]; LZK77_00800 [UIJ86629.1]; LZK77_09540 [UIJ88079.1]; LZK77_23440 (MtgA) [UIJ86427.1]
GT83 (2): LZK77_08065 [UIJ87844.1]; LZK77_08055 [UIJ87842.1]
GT119 (1): LZK77_16715 (FtsW) [UIJ85345.1]
GTnc (3): LZK77_19445 [UIJ85789.1]; LZK77_04965 [UIJ87322.1]; LZK77_19420 [UIJ85785.1]
PLnc (1): LZK77_10955 [UIJ88310.1]
CE4 (3): LZK77_08655 [UIJ87940.1]; LZK77_18265 (PuuE) [UIJ85603.1]; LZK77_24575 (NodB) [UIJ88840.1]
CE9 (1): LZK77_23310 (NagA) [UIJ86405.1]
CE11 (1): LZK77_16660 (LpxC) [UIJ85335.1]
CBM48+GH13 (4): LZK77_36260 (GlgX) [UIJ90394.1]; LZK77_20595 (GlgB) [UIJ85969.1]; LZK77_28665 (TreZ) [UIJ90151.1]; LZK77_20615 (GlgX) [UIJ85973.1]
CBM50 (2): LZK77_08405 [UIJ87899.1]; LZK77_20365 [UIJ85932.1]
CBM50+CBM50 (1): LZK77_10625 [UIJ88259.1]